GDP-L-fucose biosynthesis via de novo pathway in Cedecea lapagei

Class: Nucleotide-sugar biosynthesis. Proteins placed by automatic annotation (unreviewed entries).

Sub-pathway: GDP-L-fucose from GDP-alpha-D-mannose
Step 2 of 2: GDP-L-fucose synthase (EC 1.1.1.271). Genes: fcl (NCTC11466_01499, A0A447V041)
  GDP-beta-L-fucose + NADP(+) = GDP-4-dehydro-alpha-D-rhamnose + NADPH + H(+) [RHEA:18885]
